Organism: Utricularia gibba
Source: MapMan bin assignment (PLAZA 5.0)

Genes assigned to this bin (2):
- unitig_32.g10908
- unitig_748.g8241

MapMan bin: Protein homeostasis > protein quality control > smallHsp holdase chaperone activities > class-C-II protein
Identifier: 19.1.8.2
Parent bin: Protein homeostasis > protein quality control > smallHsp holdase chaperone activities
